Chromatin organisation > nucleosome remodeling > other chromatin remodeling activities > SSO1653-like group > chromatin remodeling factor (SHPRH)
Asparagus officinalis, MapMan bin assignment (PLAZA 5.0)

Identifier: 12.4.8.2.1
Parent bin: Chromatin organisation > nucleosome remodeling > other chromatin remodeling activities > SSO1653-like group

Genes assigned to this bin (2):
- evm.TU.AsparagusV1_07.1623.V1.1
- evm.TU.AsparagusV1_07.680.V1.1
